Fructose and mannose metabolism - Thiomicrorhabdus sediminis
KEGG pathway thig00051
Organism: Thiomicrorhabdus sediminis (Prokaryotes > Bacteria > other Gammaproteobacteria > Thiomicrorhabdus)
Derived from the reference map by orthology, which does not show that the pathway is active here.
Class: Metabolism > Carbohydrate metabolism

## Reactions
- D-Mannose 6-phosphate <=> D-Mannose 1-phosphate (R01818, EC 5.4.2.8). Catalysed by phosphomannomutase / phosphoglucomutase: FE785_02500.
- D-Fructose => D-Fructose 6-phosphate. ATP + D-Fructose <=> ADP + D-Fructose 6-phosphate (R00760, EC 2.7.1.4). Catalysed by fructokinase: FE785_04530, FE785_04695.
- D-Fructose 6-phosphate => D-Fructose 1,6-bisphosphate. ATP + D-Fructose 6-phosphate <=> ADP + D-Fructose 1,6-bisphosphate (R00756, EC 2.7.1.11). Catalysed by ATP-dependent phosphofructokinase / diphosphate-dependent phosphofructokinase: FE785_03730.
- D-Fructose 1,6-bisphosphate => D-Fructose 6-phosphate. D-Fructose 1,6-bisphosphate + H2O <=> D-Fructose 6-phosphate + Orthophosphate (R00762, EC 3.1.3.11). Catalysed by fructose-1,6-bisphosphatase I: FE785_07630.
- D-Fructose 6-phosphate <=> D-Fructose 1,6-bisphosphate. Diphosphate + D-Fructose 6-phosphate <=> Orthophosphate + D-Fructose 1,6-bisphosphate (R00764, EC 2.7.1.90). Catalysed by ATP-dependent phosphofructokinase / diphosphate-dependent phosphofructokinase: FE785_03730.
- D-Fructose 1,6-bisphosphate <=> D-Glyceraldehyde 3-phosphate. D-Fructose 1,6-bisphosphate <=> Glycerone phosphate + D-Glyceraldehyde 3-phosphate (R01068, EC 4.1.2.13). Catalysed by fructose-bisphosphate aldolase, class II: FE785_01280.
- D-Glyceraldehyde 3-phosphate <=> Glycerone phosphate (R01015, EC 5.3.1.1). Catalysed by triosephosphate isomerase (TIM): FE785_03450.
- D-Fructose => D-Fructose 1-phosphate. ATP + D-Fructose <=> ADP + D-Fructose 1-phosphate (R00866, EC 2.7.1.3). Catalysed by ketohexokinase: FE785_07600.
- D-Fructose 1-phosphate <=> Glycerone phosphate + D-Glyceraldehyde (R02568, EC 4.1.2.13). Catalysed by fructose-bisphosphate aldolase, class II: FE785_01280.
- 2-(alpha-D-Mannosyl)-3-phosphoglycerate => 2-O-(alpha-D-Mannosyl)-D-glycerate. 2-(alpha-D-Mannosyl)-3-phosphoglycerate + H2O <=> 2-O-(alpha-D-Mannosyl)-D-glycerate + Orthophosphate (R05790, EC 3.1.3.70). Catalysed by mannosyl-3-phosphoglycerate phosphatase: FE785_10440.
